Fatty acid elongation in Pseudomonas kurunegalensis
Subsystem of 485880.11 (emmamglass/ProbioticsAndWomensHealth), a genome-scale metabolic model of Pseudomonas kurunegalensis. It holds 21 reactions and 17 genes.
The model file names no subsystems; reactions are grouped by the subsystem or pathway that their identifiers have in BiGG, VMH, KEGG or MetaCyc, so a group may be only a fragment of its pathway.
Identifiers like dex:HWD60_13890 are KEGG genes, often of other species, which seem to stand in for this genome's matching genes.

reaction | equation | compartment | EC | gene rule | PMID
rxn06216_c: (3S)-3-Hydroxyacyl-CoA hydro-lyase | (S)-3-Hydroxyacyl-CoA <-> trans-2-Enoyl-CoA + H2O | cytosol | 4.2.1.-, 4.2.1.134, 4.2.1.17 | dex:HWD60_13890 | -
rxn34739_c: 3-Hydroxyacyl-Coa Dehydrogenase (C16:0) | 3-Oxopalmitoyl-CoA + NADH + H+ <-> NAD + (S)-3-Hydroxyhexadecanoyl-CoA | cytosol | 1.1.1.211, 1.1.1.35 | cbw:RR42_s3042 or ppb:PPUBIRD1_3518 | -
rxn34733_c: Enoyl-Coa Hydratase (C16:0) | (S)-3-Hydroxyhexadecanoyl-CoA <-> (2E)-Hexadecenoyl-CoA + H2O | cytosol | 4.2.1.17, 4.2.1.74 | dex:HWD60_13890 or ppb:PPUBIRD1_3518 or ppu:PP_2217 or pput:L483_06755 or ppud:DW66_2945 or anx:ACH33_09500 or nao:Y958_07130 or pput:L483_22530 | -
rxn34736_c: 3-Hydroxyacyl-Coa Dehydrogenase (C10:0) | 3-Oxodecanoyl-CoA + NADH + H+ <-> NAD + (S)-Hydroxydecanoyl-CoA | cytosol | 1.1.1.211, 1.1.1.35 | cbw:RR42_s3042 | -
rxn34730_c: Enoyl-Coa Hydratase (C10:0) | (S)-Hydroxydecanoyl-CoA <-> (2E)-Decenoyl-CoA + H2O | cytosol | 4.2.1.17, 4.2.1.74 | dex:HWD60_13890 or ppb:PPUBIRD1_3518 or ppu:PP_2217 or pput:L483_06755 or ppud:DW66_2945 or anx:ACH33_09500 or nao:Y958_07130 or pput:L483_22530 | -
rxn34737_c: 3-Hydroxyacyl-Coa Dehydrogenase (C12:0) | 3-Oxododecanoyl-CoA + NADH + H+ <-> NAD + (S)-3-Hydroxydodecanoyl-CoA | cytosol | 1.1.1.211, 1.1.1.35 | cbw:RR42_s3042 or ppb:PPUBIRD1_3518 | -
rxn34731_c: Enoyl-Coa Hydratase (C12:0) | (S)-3-Hydroxydodecanoyl-CoA <-> (2E)-Dodecenoyl-CoA + H2O | cytosol | 4.2.1.17, 4.2.1.74 | dex:HWD60_13890 or ppb:PPUBIRD1_3518 or ppu:PP_2217 or pput:L483_06755 or ppud:DW66_2945 or anx:ACH33_09500 or nao:Y958_07130 or pput:L483_22530 | -
rxn34738_c: 3-Hydroxyacyl-Coa Dehydrogenase (C14:0) | 3-Oxotetradecanoyl-CoA + NADH + H+ <-> NAD + (S)-3-Hydroxytetradecanoyl-CoA | cytosol | 1.1.1.211, 1.1.1.35 | cbw:RR42_s3042 or ppb:PPUBIRD1_3518 | -
rxn34732_c: Enoyl-Coa Hydratase (C14:0) | (S)-3-Hydroxytetradecanoyl-CoA <-> (2E)-Tetradecenoyl-CoA + H2O | cytosol | 4.2.1.17, 4.2.1.74 | dex:HWD60_13890 or ppb:PPUBIRD1_3518 or ppu:PP_2217 or pput:L483_06755 or ppud:DW66_2945 or anx:ACH33_09500 or nao:Y958_07130 or pput:L483_22530 | -
rxn19982_c: 3-ketoacyl-CoA thiolase | CoA + 3-Oxododecanoyl-CoA <-> Acetyl-CoA + Decanoyl-CoA | cytosol | 2.3.1.16 | ppt:PPS_1700 or ppun:PP4_26050 | -
rxn19980_c: Acetyl-Coa C-Acyltransferase, Putative / 3-Ketoacyl-Coa Thiolase, Putative | Acetyl-CoA + Butyryl-CoA <-> CoA + 3-Oxohexanoyl-CoA | cytosol | 2.3.1.16, 2.3.1.9 | ppg:PputGB1_2149 or ppt:PPS_1700 or ppun:PP4_26050 or ppuh:B479_03420 or ppud:DW66_2075 or pput:L483_27675 | -
rxn34734_c: 3-Hydroxyacyl-Coa Dehydrogenase (C6:0) | 3-Oxohexanoyl-CoA + NADH + H+ <-> NAD + (S)-Hydroxyhexanoyl-CoA | cytosol | 1.1.1.211, 1.1.1.35 | cbw:RR42_s3042 or ppb:PPUBIRD1_3518 | -
rxn34728_c: Enoyl-Coa Hydratase (C6:0) | (S)-Hydroxyhexanoyl-CoA <-> (2E)-Hexenoyl-CoA + H2O | cytosol | 4.2.1.-, 4.2.1.17, 4.2.1.74 | dex:HWD60_13890 or ppb:PPUBIRD1_3518 or ppu:PP_2217 or pput:L483_06755 or ppud:DW66_2945 or anx:ACH33_09500 or nao:Y958_07130 or pput:L483_22530 | -
rxn19979_c: 3-ketoacyl-CoA thiolase | CoA + 3-Oxopalmitoyl-CoA <-> Acetyl-CoA + Myristoyl-CoA | cytosol | 2.3.1.155, 2.3.1.16 | ppt:PPS_1700 or ppun:PP4_26050 | -
rxn19989_c: Acetyl-Coa C-Acyltransferase, Putative / 3-Ketoacyl-Coa Thiolase, Putative | Acetyl-CoA + Hexanoyl-CoA <-> CoA + 3-Oxooctanoyl-CoA | cytosol | 2.3.1.16 | ppt:PPS_1700 or ppun:PP4_26050 | -
rxn34735_c: 3-Hydroxyacyl-Coa Dehydrogenase (C8:0) | 3-Oxooctanoyl-CoA + NADH + H+ <-> NAD + (S)-Hydroxyoctanoyl-CoA | cytosol | 1.1.1.211, 1.1.1.35 | cbw:RR42_s3042 or ppb:PPUBIRD1_3518 | -
rxn34729_c: Enoyl-Coa Hydratase (C8:0) | (S)-Hydroxyoctanoyl-CoA <-> (2E)-Octenoyl-CoA + H2O | cytosol | 4.2.1.17, 4.2.1.74 | dex:HWD60_13890 or ppb:PPUBIRD1_3518 or ppu:PP_2217 or pput:L483_06755 or ppud:DW66_2945 or anx:ACH33_09500 or nao:Y958_07130 or pput:L483_22530 | -
rxn19986_c: 3-ketoacyl-CoA thiolase | CoA + 3-Oxotetradecanoyl-CoA <-> Acetyl-CoA + Lauroyl-CoA | cytosol | 2.3.1.16 | ppt:PPS_1700 or ppun:PP4_26050 | -
rxn19988_c: 3-ketoacyl-CoA thiolase | CoA + 3-Oxodecanoyl-CoA <-> Acetyl-CoA + Octanoyl-CoA | cytosol | 2.3.1.16 | ppt:PPS_1700 or ppun:PP4_26050 | -
rxn20503_c: Palmitoyl-Coa Deacylase | H2O + Palmitoyl-CoA -> CoA + H+ + Palmitate | cytosol | 3.1.2.2, 3.1.2.22 | vbs:EGM51_12240 | -
rxn06038_c: (3R)-3-Hydroxyacyl-CoA:NADP+ oxidoreductase | (R)-3-Hydroxyacyl-CoA + NADP <-> 3-Oxoacyl-CoA + NADPH + H+ | cytosol | 1.1.1.330, 1.1.1.36 | pste:PSTEL_13890 | -